Lysine degradation - Brevibacillus laterosporus
KEGG pathway blr00310
Organism: Brevibacillus laterosporus (Prokaryotes > Bacteria > Bacilli > Brevibacillus)
The steps and any description are KEGG's general ones. This genome's genes are matched to them by orthology.
Class: Metabolism > Amino acid metabolism

Reactions:
5-Aminopentanoate <=> 5-Oxopentanoate. 5-Aminopentanoate + 2-Oxoglutarate <=> 5-Oxopentanoate + L-Glutamate (R02274, EC 2.6.1.48). Catalysed by 4-aminobutyrate aminotransferase / (S)-3-amino-2-methylpropionate transaminase / 5-aminovalerate transaminase: BRLA_c010450.
Acetoacetyl-CoA => Acetyl-CoA. 2 Acetyl-CoA <=> CoA + Acetoacetyl-CoA (R00238, EC 2.3.1.9). Catalysed by acetyl-CoA C-acetyltransferase: BRLA_c011570, BRLA_c044410, BRLA_c044730.
L-Lysine <=> D-Lysine (R00460, EC 5.1.1.10). Catalysed by amino-acid racemase: BRLA_c006900.
[Dihydrolipoyllysine-residue succinyltransferase] S-glutaryldihydrolipoyllysine => Glutaryl-CoA. Glutaryl-CoA + Enzyme N6-(dihydrolipoyl)lysine <=> CoA + [Dihydrolipoyllysine-residue succinyltransferase] S-glutaryldihydrolipoyllysine (R02571, EC 2.3.1.61). Catalysed by 2-oxoglutarate dehydrogenase E2 component (dihydrolipoamide succinyltransferase): BRLA_c026660.
Enzyme N6-(dihydrolipoyl)lysine => Enzyme N6-(lipoyl)lysine. Enzyme N6-(dihydrolipoyl)lysine + NAD+ <=> Enzyme N6-(lipoyl)lysine + NADH + H+ (R07618, EC 1.8.1.4). Catalysed by dihydrolipoyl dehydrogenase: BRLA_c017230, BRLA_c019060, BRLA_c029030.
L-Lysine <=> (3S)-3,6-Diaminohexanoate (R00461, EC 5.4.3.2). Catalysed by lysine 2,3-aminomutase: BRLA_c010390, BRLA_c044750.
Acetoacetate + Butanoyl-CoA => Acetoacetyl-CoA. Butanoyl-CoA + Acetoacetate <=> Butanoic acid + Acetoacetyl-CoA (R01365, EC 2.8.3.9). Catalysed by acetate CoA/acetoacetate CoA-transferase alpha subunit: BRLA_c014530; acetate CoA/acetoacetate CoA-transferase beta subunit: BRLA_c014540.
D-Lysine <=> 6-Amino-2-oxohexanoate. D-Lysine + 2-Oxo acid <=> 6-Amino-2-oxohexanoate + D-Amino acid (R02851, EC 2.6.1.21). Catalysed by D-alanine transaminase: BRLA_c016040.
4-Trimethylammoniobutanal => 4-Trimethylammoniobutanoate. 4-Trimethylammoniobutanal + NAD+ + H2O <=> 4-Trimethylammoniobutanoate + NADH + H+ (R03283, EC 1.2.1.3). Catalysed by aldehyde dehydrogenase (NAD+): BRLA_c045100.
